EIF5A hypusination in Stygiolobus caldivivus

Class: Protein modification. Proteins placed by automatic annotation (unreviewed entries).

Member: deoxyhypusine synthase (EC 2.5.1.46). Genes: dys (KN1_24400, A0A8D5ZGP9)
  [eIF5A protein]-L-lysine + spermidine = [eIF5A protein]-deoxyhypusine + propane-1,3-diamine [RHEA:33299]
